Dimethylallyl diphosphate biosynthesis in Pontibacter fetidus

Class: Isoprenoid biosynthesis. Proteins placed by automatic annotation (unreviewed entries).

Sub-pathway: dimethylallyl diphosphate from (2E)-4-hydroxy-3-methylbutenyl diphosphate
Step 1 of 1: 4-hydroxy-3-methylbut-2-enyl diphosphate reductase (EC 1.17.7.4). Genes: ispH (GWO68_04595, A0A6B2GYV0), ispH (GWO68_08295, A0A6B2H9F9)
  isopentenyl diphosphate + 2 oxidized [2Fe-2S]-[ferredoxin] + H2O = (2E)-4-hydroxy-3-methylbut-2-enyl diphosphate + 2 reduced [2Fe-2S]-[ferredoxin] + 2 H(+) [RHEA:24488]
  dimethylallyl diphosphate + 2 oxidized [2Fe-2S]-[ferredoxin] + H2O = (2E)-4-hydroxy-3-methylbut-2-enyl diphosphate + 2 reduced [2Fe-2S]-[ferredoxin] + 2 H(+) [RHEA:24825]
